Organism: Yoonia maritima. Proteins placed by automatic annotation (unreviewed entries).

Sub-pathway: alpha-ribazole from 5,6-dimethylbenzimidazole
Step 1 of 2: nicotinate-nucleotide--dimethylbenzimidazole phosphoribosyltransferase (EC 2.4.2.21). Genes: cobT (CLV80_104293, A0A2T0W0H2)
  5,6-dimethylbenzimidazole + nicotinate beta-D-ribonucleotide = alpha-ribazole 5'-phosphate + nicotinate + H(+) [RHEA:11196]

Pathway: alpha-ribazole biosynthesis (nucleoside biosynthesis) in Yoonia maritima.
